Menaquinone biosynthesis in Epilithonimonas hispanica

Class: Quinol/quinone metabolism. Proteins placed by automatic annotation (unreviewed entries).

Sub-pathway: menaquinol from 1,4-dihydroxy-2-naphthoate
Step 1 of 2: 1,4-dihydroxy-2-naphthoate polyprenyltransferase (EC 2.5.1.74). Genes: menA (DRF58_05070, A0A3D9D129)
  an all-trans-polyprenyl diphosphate + 1,4-dihydroxy-2-naphthoate + H(+) = a 2-demethylmenaquinol + CO2 + diphosphate [RHEA:26478]
Step 2 of 2: demethylmenaquinone methyltransferase (EC 2.1.1.163). Genes: menG (DRF58_02025, A0A3D9D457)
  a 2-demethylmenaquinol + S-adenosyl-L-methionine = a menaquinol + S-adenosyl-L-homocysteine + H(+) [RHEA:42640]

Not placed at a step:
Member: 2-succinyl-5-enolpyruvyl-6-hydroxy-3-cyclohexene-1-carboxylic-acid synthase (EC 2.2.1.9). Genes: menD (DRF58_03020, A0A3D9D2J9)
  isochorismate + 2-oxoglutarate + H(+) = 5-enolpyruvoyl-6-hydroxy-2-succinyl-cyclohex-3-ene-1-carboxylate + CO2 [RHEA:25593]
Member: 1,4-dihydroxy-2-naphthoyl-CoA synthase (EC 4.1.3.36). Genes: menB (DRF58_05065, A0A3D9D1E1)
  2-succinylbenzoyl-CoA + H(+) = 1,4-dihydroxy-2-naphthoyl-CoA + H2O [RHEA:26562]
